# Glycine, serine and threonine metabolism - Croceibacter atlanticus
KEGG pathway cat00260
Organism: Croceibacter atlanticus (Prokaryotes > Bacteria > Bacteroidota > Croceibacter)
Projected from a reference pathway through KEGG orthologs, so not all of it need apply to this organism.
Class: Metabolism > Amino acid metabolism

## Threonine biosynthesis, aspartate => homoserine => threonine (module M00018, complete in this genome)
1) L-Aspartate => 4-Phospho-L-aspartate. ATP + L-Aspartate <=> ADP + 4-Phospho-L-aspartate (R00480, EC 2.7.2.4). Catalysed by aspartate kinase: CA2559_02310; bifunctional aspartokinase / homoserine dehydrogenase 1: CA2559_07425.
2) 4-Phospho-L-aspartate => L-Aspartate 4-semialdehyde. L-Aspartate 4-semialdehyde + Orthophosphate + NADP+ <=> 4-Phospho-L-aspartate + NADPH + H+ (R02291, EC 1.2.1.11). Catalysed by aspartate-semialdehyde dehydrogenase: CA2559_02400.
3) L-Aspartate 4-semialdehyde <=> L-Homoserine. L-Homoserine + NAD+ <=> L-Aspartate 4-semialdehyde + NADH + H+ (R01773, EC 1.1.1.3). Catalysed by homoserine dehydrogenase: CA2559_05990; bifunctional aspartokinase / homoserine dehydrogenase 1: CA2559_07425. Alternatively: L-Homoserine + NADP+ <=> L-Aspartate 4-semialdehyde + NADPH + H+ (R01775, EC 1.1.1.3). Catalysed by homoserine dehydrogenase: CA2559_05990; bifunctional aspartokinase / homoserine dehydrogenase 1: CA2559_07425.
4) L-Homoserine => O-Phospho-L-homoserine. ATP + L-Homoserine <=> ADP + O-Phospho-L-homoserine (R01771, EC 2.7.1.39). Catalysed by homoserine kinase: CA2559_07415.
5) O-Phospho-L-homoserine => L-Threonine. O-Phospho-L-homoserine + H2O <=> L-Threonine + Orthophosphate (R01466, EC 4.2.3.1). Catalysed by threonine synthase: CA2559_07410.

## Glycine cleavage system (module M00621, complete in this genome)
1) Glycine + Lipoylprotein <=> [Protein]-S8-aminomethyldihydrolipoyllysine + CO2 (R03425, EC 1.4.4.2). Catalysed by glycine cleavage system P protein (glycine dehydrogenase): CA2559_07640.
2) [Protein]-S8-aminomethyldihydrolipoyllysine + Tetrahydrofolate <=> Dihydrolipoylprotein + 5,10-Methylenetetrahydrofolate + Ammonia (R04125, EC 2.1.2.10). Catalysed by glycine cleavage system T protein (aminomethyltransferase): CA2559_11173.
3) Dihydrolipoylprotein => Lipoylprotein. Dihydrolipoylprotein + NAD+ <=> Lipoylprotein + NADH + H+ (R03815, EC 1.8.1.4). Catalysed by dihydrolipoyl dehydrogenase: CA2559_06220, CA2559_12463.
4) From the substrate of step 2: Glycine + Tetrahydrofolate => Ammonia + 5,10-Methylenetetrahydrofolate. Glycine + Tetrahydrofolate + NAD+ <=> 5,10-Methylenetetrahydrofolate + Ammonia + CO2 + NADH + H+ (R01221, EC 1.4.1.27). Catalysed by glycine cleavage system P protein (glycine dehydrogenase): CA2559_07640; dihydrolipoyl dehydrogenase: CA2559_06220, CA2559_12463; glycine cleavage system T protein (aminomethyltransferase): CA2559_11173; glycine cleavage system H protein: CA2559_01205.

## Serine biosynthesis, glycerate-3P => serine (module M00020, partly present)
1) 3-Phospho-D-glycerate <=> 3-Phosphonooxypyruvate. 3-Phospho-D-glycerate + NAD+ <=> 3-Phosphonooxypyruvate + NADH + H+ (R01513, EC 1.1.1.95). Catalysed by D-3-phosphoglycerate dehydrogenase / 2-oxoglutarate reductase: CA2559_03740, CA2559_08686.
2) 3-Phosphonooxypyruvate <=> O-Phospho-L-serine. O-Phospho-L-serine + 2-Oxoglutarate <=> 3-Phosphonooxypyruvate + L-Glutamate (R04173, EC 2.6.1.52). Catalysed by phosphoserine aminotransferase: CA2559_08691.
3) O-Phospho-L-serine => L-Serine. Reaction R00582. No gene is listed for this step.

## Further reactions
  Glycine <=> L-Serine. 5,10-Methylenetetrahydrofolate + Glycine + H2O <=> Tetrahydrofolate + L-Serine (R00945, EC 2.1.2.1). Catalysed by glycine hydroxymethyltransferase: CA2559_09233.
  L-Serine => Pyruvate. L-Serine <=> Pyruvate + Ammonia (R00220, EC 4.3.1.17). Catalysed by L-serine dehydratase: CA2559_10673.
  L-Serine + L-Homocysteine => L-Cystathionine. L-Serine + L-Homocysteine <=> L-Cystathionine + H2O (R01290, EC 4.2.1.22). Catalysed by cystathionine beta-synthase: CA2559_00130, CA2559_08106.
  L-Threonine <=> Glycine. L-Threonine <=> Glycine + Acetaldehyde (R00751, EC 4.1.2.48). Catalysed by threonine aldolase: CA2559_08076.
  Glycine => Glyoxylate. Glycine + H2O + Oxygen <=> Glyoxylate + Ammonia + Hydrogen peroxide (R00366, EC 1.4.3.3). Catalysed by D-amino-acid oxidase: CA2559_09913.
  Glycine <=> L-2-Amino-3-oxobutanoic acid. Acetyl-CoA + Glycine <=> CoA + L-2-Amino-3-oxobutanoic acid (R00371, EC 2.3.1.29). Catalysed by glycine C-acetyltransferase: CA2559_03185, CA2559_08121.
  Glycine <=> L-Allothreonine. L-Allothreonine <=> Glycine + Acetaldehyde (R06171, EC 4.1.2.48). Catalysed by threonine aldolase: CA2559_08076.
  L-Allothreonine => L-2-Amino-3-oxobutanoic acid. L-Allothreonine + NADP+ <=> L-2-Amino-3-oxobutanoic acid + NADPH + H+ (R10851, EC 1.1.1.381). Catalysed by 3-hydroxy acid dehydrogenase / malonic semialdehyde reductase: CA2559_04715.
  L-Serine => L-Cysteine. L-Serine + Hydrogen sulfide <=> L-Cysteine + H2O (R00891, EC 4.2.1.22). Catalysed by cystathionine beta-synthase: CA2559_00130, CA2559_08106.
  L-Serine => Phosphatidylserine. CDP-diacylglycerol + L-Serine <=> CMP + Phosphatidylserine (R01800, EC 2.7.8.8). Catalysed by CDP-diacylglycerol---serine O-phosphatidyltransferase: CA2559_12373.
  L-Serine => L-Tryptophan. L-Serine + Indoleglycerol phosphate <=> L-Tryptophan + D-Glyceraldehyde 3-phosphate + H2O (R02722, EC 4.2.1.20). Catalysed by tryptophan synthase alpha chain: CA2559_08026; tryptophan synthase beta chain: CA2559_06380.
  2-Phospho-D-glycerate <=> 3-Phospho-D-glycerate (R01518, EC 5.4.2.12). Catalysed by 2,3-bisphosphoglycerate-independent phosphoglycerate mutase: CA2559_12103.

## Modules complete in this genome
  Threonine biosynthesis, aspartate => homoserine => threonine (M00018)
  Glycine cleavage system (M00621)
